# Sulfur relay system - Agrobacterium vitis VAT03-9
KEGG pathway avv04122
Organism: Agrobacterium vitis VAT03-9 (Prokaryotes > Bacteria > Alphaproteobacteria > Agrobacterium)
Projected from a reference pathway through KEGG orthologs, so not all of it need apply to this organism.
Class: Genetic Information Processing > Folding, sorting and degradation

Ubiquitin and ubiquitin-like proteins (Ubls) are signalling messengers that control many cellular functions, such as cell proliferation, apoptosis, and DNA repair. It is suggested that Ub-protein modification evolved from prokaryotic sulfurtransfer systems. Molybdenum cofactor (Moco) and thiamin are sulfur-containing cofactors whose biosynthesis includes a key sulfur transfer step that uses unique sulfur carrier proteins, MoaD and ThiS. Ubiquitin, MoaD, and ThiS are all structurally related proteins whose C-termini are activated through adenylation by homologous E1-like enzymes. s2T biosynthesis may share similar chemistry with Moco and thiamin synthesis. In Saccharomyces cerevisiae, Urm1 and Uba4 function as part of a ubl protein conjugation system, though they have sequence homology to bacterial sulfur-transfer enzymes and the ability to function in sulfur transfer.

[Interactions and regulation (reference wiring, genes placed by orthology)]
- nifS_1 activates RvVAT039_30010 [TST].
- moaD binds moeB.
- moaD activates moaE.
- nifS_1 activates moeB.

[Genes]
- mnmA (RvVAT039_08800): tRNA-specific 2-thiouridylase MnmA [K00566; EC 2.8.1.13]
- RvVAT039_30010: sulfurtransferase [K01011; EC 2.8.1.1, 2.8.1.2]
- thiG_1 (RvVAT039_42150): sulfur carrier protein [K03154]
- moaE (RvVAT039_27770): molybdenum cofactor biosynthesis protein MoaE [K03635; EC 2.8.1.12]
- moaD (RvVAT039_27780): sulfur-carrier protein [K03636]
- moaC (RvVAT039_00640): cyclic pyranopterin monophosphate synthase accessory protein [K03637; EC 4.6.1.17]
- RvVAT039_23060: molybdenum cofactor biosynthesis protein B [K03638; EC 2.7.7.75]
- moaA (RvVAT039_31530): GTP 3',8-cyclase [K03639; EC 4.1.99.22]
- moaA (RvVAT039_pl02020): cyclic pyranopterin monophosphate synthase [K03639; EC 4.1.99.22]
- nifS_1 (RvVAT039_33880): cysteine desulfurase [K04487; EC 2.8.1.7]
- moeB (RvVAT039_19070): molybdopterin biosynthesis protein [K21029; EC 2.7.7.80]
